Organism: Galdieria sulphuraria
Source: MapMan bin assignment (Mercator4 X4, Ensembl Plants 39)

Genes assigned to this bin (1):
- Gasu_38850 (V-type H+-transporting ATPase subunit b)

MapMan bin: Solute transport > primary active transport > V-type ATPase complex > peripheral V1 subcomplex > subunit B
Identifier: 24.1.1.2.2
Parent bin: Solute transport > primary active transport > V-type ATPase complex > peripheral V1 subcomplex
